XMP biosynthesis via salvage pathway in Clostridium liquoris

Class: Purine metabolism. Proteins placed by automatic annotation (unreviewed entries).

Sub-pathway: XMP from xanthine
Step 1 of 1: xanthine phosphoribosyltransferase (EC 2.4.2.22). Genes: xpt (CLLI_11440, A0A2T0B5D4)
  XMP + diphosphate = xanthine + 5-phospho-alpha-D-ribose 1-diphosphate [RHEA:10800]
